Organism: Henriciella mobilis. Proteins placed by automatic annotation (unreviewed entries).

Sub-pathway: L-histidine from 5-phospho-alpha-D-ribose 1-diphosphate
Step 1 of 9: ATP phosphoribosyltransferase (EC 2.4.2.17). Genes: D1223_14220 (A0A399RAP3)
  1-(5-phospho-beta-D-ribosyl)-ATP + diphosphate = 5-phospho-alpha-D-ribose 1-diphosphate + ATP [RHEA:18473]
Step 2 of 9: phosphoribosyl-ATP diphosphatase (EC 3.6.1.31). Genes: hisE (D1223_06865, A0A399RJ29)
  1-(5-phospho-beta-D-ribosyl)-ATP + H2O = 1-(5-phospho-beta-D-ribosyl)-5'-AMP + diphosphate + H(+) [RHEA:22828]
Step 3 of 9: phosphoribosyl-AMP cyclohydrolase (EC 3.5.4.19); phosphoribosyl-ATP diphosphatase (EC 3.6.1.31). Genes: hisI (D1223_08805, A0A399RLW8)
  1-(5-phospho-beta-D-ribosyl)-5'-AMP + H2O = 1-(5-phospho-beta-D-ribosyl)-5-[(5-phospho-beta-D-ribosylamino)methylideneamino]imidazole-4-carboxamide [RHEA:20049]
  1-(5-phospho-beta-D-ribosyl)-ATP + H2O = 1-(5-phospho-beta-D-ribosyl)-5'-AMP + diphosphate + H(+) [RHEA:22828]
Step 4 of 9: 1-(5-phosphoribosyl)-5-[(5-phosphoribosylamino)methylideneamino]imidazole-4-carboxamide isomerase (EC 5.3.1.16). Genes: hisA (D1223_06855, A0A399RKG8)
  1-(5-phospho-beta-D-ribosyl)-5-[(5-phospho-beta-D-ribosylamino)methylideneamino]imidazole-4-carboxamide = 5-[(5-phospho-1-deoxy-D-ribulos-1-ylimino)methylamino]-1-(5-phospho-beta-D-ribosyl)imidazole-4-carboxamide [RHEA:15469]
Step 5 of 9: imidazole glycerol-phosphate synthase (EC 4.3.2.10). Genes: hisF (D1223_06860, A0A399RII3)
  5-[(5-phospho-1-deoxy-D-ribulos-1-ylimino)methylamino]-1-(5-phospho-beta-D-ribosyl)imidazole-4-carboxamide + L-glutamine = D-erythro-1-(imidazol-4-yl)glycerol 3-phosphate + 5-amino-1-(5-phospho-beta-D-ribosyl)imidazole-4-carboxamide + L-glutamate + H(+) [RHEA:24793]
Step 5 of 9: imidazole glycerol-phosphate synthase (EC 4.3.2.10); glutaminase (EC 3.5.1.2). Genes: hisH (D1223_06850, A0A399RIB4)
  5-[(5-phospho-1-deoxy-D-ribulos-1-ylimino)methylamino]-1-(5-phospho-beta-D-ribosyl)imidazole-4-carboxamide + L-glutamine = D-erythro-1-(imidazol-4-yl)glycerol 3-phosphate + 5-amino-1-(5-phospho-beta-D-ribosyl)imidazole-4-carboxamide + L-glutamate + H(+) [RHEA:24793]
  L-glutamine + H2O = L-glutamate + NH4(+) [RHEA:15889]
Step 6 of 9: imidazoleglycerol-phosphate dehydratase (EC 4.2.1.19). Genes: hisB (D1223_06835, A0A399RG52)
  D-erythro-1-(imidazol-4-yl)glycerol 3-phosphate = 3-(imidazol-4-yl)-2-oxopropyl phosphate + H2O [RHEA:11040]
Step 7 of 9: histidinol-phosphate transaminase (EC 2.6.1.9). Genes: hisC (D1223_08755, A0A399RLV5)
  L-histidinol phosphate + 2-oxoglutarate = 3-(imidazol-4-yl)-2-oxopropyl phosphate + L-glutamate [RHEA:23744]
Step 9 of 9: histidinol dehydrogenase (EC 1.1.1.23). Genes: hisD (D1223_13650, A0A399RA25)
  L-histidinol + 2 NAD(+) + H2O = L-histidine + 2 NADH + 3 H(+) [RHEA:20641]

Pathway: L-histidine biosynthesis (amino-acid biosynthesis) in Henriciella mobilis.
